Organism: Davidia involucrata
Source: MapMan bin assignment (PLAZA 5.0)

Genes assigned to this bin (1):
- Dinv35974

MapMan bin: Cellular respiration > tricarboxylic acid cycle > succinate dehydrogenase complex > components > component SDH5
Identifier: 2.3.6.1.5
Parent bin: Cellular respiration > tricarboxylic acid cycle > succinate dehydrogenase complex > components
